DTDP-L-rhamnose biosynthesis in Nitrosospira multiformis ATCC 25196

Class: Carbohydrate biosynthesis. Proteins placed by automatic annotation (unreviewed entries).

Member: dTDP-4-dehydrorhamnose 3,5-epimerase (EC 5.1.3.13). Genes: Nmul_A0267 (Q2YCE6)
  dTDP-4-dehydro-6-deoxy-alpha-D-glucose = dTDP-4-dehydro-beta-L-rhamnose [RHEA:16969]
Member: dTDP-4-dehydrorhamnose reductase (EC 1.1.1.133). Genes: Nmul_A0265 (Q2YCE8)
  dTDP-beta-L-rhamnose + NADP(+) = dTDP-4-dehydro-beta-L-rhamnose + NADPH + H(+) [RHEA:21796]
